Beta oxidation of even-chain fatty acids (mitochondrial) in Homo sapiens (part 1 of 2)
Subsystem of ecHumanGEM_batch (ecModels, model), a genome-scale metabolic model of Homo sapiens. It holds 340 reactions and 13 genes.

- docosanoyl-CoA + FAD → pmet_HMR_3107 in the mitochondria. (arm), encoded by ACADVL or ACADL or ACADM or ACAD9.
- 6.825e-06 prot_P49748 [cytosol] + pmet_HMR_3107 [mitochondria] → (2E)-docosenoyl-CoA [mitochondria] + FADH2 [mitochondria]. (No1), encoded by ACADVL.
- (2E)-docosenoyl-CoA [mitochondria] + H2O [mitochondria] + 4.9017e-08 prot_P30084 [cytosol] + 4.9017e-08 prot_P40939 [cytosol] + 4.9017e-08 prot_Q08426 [cytosol] → 3-hydroxydocosanoyl-CoA [mitochondria]. (No1), encoded by HADHA and EHHADH and ECHS1.
- 3-hydroxydocosanoyl-CoA [mitochondria] + NAD+ [mitochondria] + 1.5288e-07 prot_P40939 [cytosol] + 1.5288e-07 prot_Q16836 [cytosol] + 1.5288e-07 prot_Q99714 [cytosol] → 3-oxodocosanoyl-CoA [mitochondria] + H+ [mitochondria] + NADH [mitochondria]. (No1), encoded by HSD17B10 and HADHA and HADH.
- 3-oxodocosanoyl-CoA [mitochondria] + CoA [mitochondria] + 3.858e-09 prot_P40939 [cytosol] + 3.858e-09 prot_P42765 [cytosol] + 3.858e-09 prot_P55084 [cytosol] → acetyl-CoA [mitochondria] + eicosanoyl-CoA [mitochondria]. (No1), encoded by HADHA and HADHB and ACAA2.
- eicosanoyl-CoA + FAD → pmet_HMR_3111 in the mitochondria. (arm), encoded by ACADVL or ACADL or ACADM or ACAD9.
- 6.825e-06 prot_P49748 [cytosol] + pmet_HMR_3111 [mitochondria] → (2E)-eicosenoyl-CoA [mitochondria] + FADH2 [mitochondria]. (No1), encoded by ACADVL.
- (2E)-eicosenoyl-CoA [mitochondria] + H2O [mitochondria] + 4.9017e-08 prot_P30084 [cytosol] + 4.9017e-08 prot_P40939 [cytosol] + 4.9017e-08 prot_Q08426 [cytosol] → 3-hydroxyeicosanoyl-CoA [mitochondria]. (No1), encoded by HADHA and EHHADH and ECHS1.
- 3-hydroxyeicosanoyl-CoA [mitochondria] + NAD+ [mitochondria] + 1.5288e-07 prot_P40939 [cytosol] + 1.5288e-07 prot_Q16836 [cytosol] + 1.5288e-07 prot_Q99714 [cytosol] → 3-oxoeicosanoyl-CoA [mitochondria] + H+ [mitochondria] + NADH [mitochondria]. (No1), encoded by HSD17B10 and HADHA and HADH.
- 3-oxoeicosanoyl-CoA [mitochondria] + CoA [mitochondria] + 3.858e-09 prot_P40939 [cytosol] + 3.858e-09 prot_P42765 [cytosol] + 3.858e-09 prot_P55084 [cytosol] → acetyl-CoA [mitochondria] + stearoyl-CoA [mitochondria]. (No1), encoded by HADHA and HADHB and ACAA2.
- FAD + stearoyl-CoA → pmet_HMR_3115 in the mitochondria. (arm), encoded by ACADVL or ACADL or ACADM or ACAD9.
- 6.825e-06 prot_P49748 [cytosol] + pmet_HMR_3115 [mitochondria] → (2E)-octadecenoyl-CoA [mitochondria] + FADH2 [mitochondria]. (No1), encoded by ACADVL.
- (2E)-octadecenoyl-CoA [mitochondria] + H2O [mitochondria] + 4.9017e-08 prot_P30084 [cytosol] + 4.9017e-08 prot_P40939 [cytosol] + 4.9017e-08 prot_Q08426 [cytosol] → 3-hydroxyoctadecanoyl-CoA [mitochondria]. (No1), encoded by HADHA and EHHADH and ECHS1.
- 3-hydroxyoctadecanoyl-CoA [mitochondria] + NAD+ [mitochondria] + 1.5288e-07 prot_P40939 [cytosol] + 1.5288e-07 prot_Q16836 [cytosol] + 1.5288e-07 prot_Q99714 [cytosol] → 3-oxooctadecanoyl-CoA [mitochondria] + H+ [mitochondria] + NADH [mitochondria]. (No1), encoded by HSD17B10 and HADHA and HADH.
- 3-oxooctadecanoyl-CoA [mitochondria] + CoA [mitochondria] + 3.858e-09 prot_P40939 [cytosol] + 3.858e-09 prot_P42765 [cytosol] + 3.858e-09 prot_P55084 [cytosol] → acetyl-CoA [mitochondria] + palmitoyl-CoA [mitochondria]. (No1), encoded by HADHA and HADHB and ACAA2.
- FAD + palmitoyl-CoA → pmet_HMR_3121 in the mitochondria. (arm), encoded by ACADVL or ACADL or ACADM or ACAD9.
- 0.00012801 prot_P49748 [cytosol] + pmet_HMR_3121 [mitochondria] → (2E)-hexadecenoyl-CoA [mitochondria] + FADH2 [mitochondria]. (No1), encoded by ACADVL.
- (2E)-hexadecenoyl-CoA [mitochondria] + H2O [mitochondria] + 4.9017e-08 prot_P30084 [cytosol] + 4.9017e-08 prot_P40939 [cytosol] + 4.9017e-08 prot_Q08426 [cytosol] → (S)-3-hydroxyhexadecanoyl-CoA [mitochondria]. (No1), encoded by HADHA and EHHADH and ECHS1.
- (S)-3-hydroxyhexadecanoyl-CoA [mitochondria] + NAD+ [mitochondria] + 1.5288e-07 prot_P40939 [cytosol] + 1.5288e-07 prot_Q16836 [cytosol] + 1.5288e-07 prot_Q99714 [cytosol] → 3-oxopalmitoyl-CoA [mitochondria] + H+ [mitochondria] + NADH [mitochondria]. (No1), encoded by HSD17B10 and HADHA and HADH.
- 3-oxopalmitoyl-CoA [mitochondria] + CoA [mitochondria] + 3.858e-09 prot_P40939 [cytosol] + 3.858e-09 prot_P42765 [cytosol] + 3.858e-09 prot_P55084 [cytosol] → acetyl-CoA [mitochondria] + myristoyl-CoA [mitochondria]. (No1), encoded by HADHA and HADHB and ACAA2.
- FAD + myristoyl-CoA → pmet_HMR_3128 in the mitochondria. (arm), encoded by ACADVL or ACADL or ACADM or ACAD9.
- 6.825e-06 prot_P49748 [cytosol] + pmet_HMR_3128 [mitochondria] → (2E)-tetradecenoyl-CoA [mitochondria] + FADH2 [mitochondria]. (No1), encoded by ACADVL.
- (2E)-tetradecenoyl-CoA [mitochondria] + H2O [mitochondria] + 4.9017e-08 prot_P30084 [cytosol] + 4.9017e-08 prot_P40939 [cytosol] + 4.9017e-08 prot_Q08426 [cytosol] → (S)-3-hydroxytetradecanoyl-CoA [mitochondria]. (No1), encoded by HADHA and EHHADH and ECHS1.
- (S)-3-hydroxytetradecanoyl-CoA [mitochondria] + NAD+ [mitochondria] + 1.5288e-07 prot_P40939 [cytosol] + 1.5288e-07 prot_Q16836 [cytosol] + 1.5288e-07 prot_Q99714 [cytosol] → 3-oxotetradecanoyl-CoA [mitochondria] + H+ [mitochondria] + NADH [mitochondria]. (No1), encoded by HSD17B10 and HADHA and HADH.
- 3-oxotetradecanoyl-CoA [mitochondria] + CoA [mitochondria] + 3.858e-09 prot_P40939 [cytosol] + 3.858e-09 prot_P42765 [cytosol] + 3.858e-09 prot_P55084 [cytosol] → acetyl-CoA [mitochondria] + lauroyl-CoA [mitochondria]. (No1), encoded by HADHA and HADHB and ACAA2.
- FAD + lauroyl-CoA → pmet_HMR_3135 in the mitochondria. (arm), encoded by ACADVL or ACADL or ACADM or ACAD9.
- 6.825e-06 prot_P49748 [cytosol] + pmet_HMR_3135 [mitochondria] → (2E)-dodecenoyl-CoA [mitochondria] + FADH2 [mitochondria]. (No1), encoded by ACADVL.
- (2E)-dodecenoyl-CoA [mitochondria] + H2O [mitochondria] + 4.9017e-08 prot_P30084 [cytosol] + 4.9017e-08 prot_P40939 [cytosol] + 4.9017e-08 prot_Q08426 [cytosol] → (S)-3-hydroxydodecanoyl-CoA [mitochondria]. (No1), encoded by HADHA and EHHADH and ECHS1.
- (S)-3-hydroxydodecanoyl-CoA [mitochondria] + NAD+ [mitochondria] + 1.5288e-07 prot_P40939 [cytosol] + 1.5288e-07 prot_Q16836 [cytosol] + 1.5288e-07 prot_Q99714 [cytosol] → 3-oxododecanoyl-CoA [mitochondria] + H+ [mitochondria] + NADH [mitochondria]. (No1), encoded by HSD17B10 and HADHA and HADH.
- 3-oxododecanoyl-CoA [mitochondria] + CoA [mitochondria] + 3.858e-09 prot_P40939 [cytosol] + 3.858e-09 prot_P42765 [cytosol] + 3.858e-09 prot_P55084 [cytosol] → acetyl-CoA [mitochondria] + decanoyl-CoA [mitochondria]. (No1), encoded by HADHA and HADHB and ACAA2.
- decanoyl-CoA + FAD → pmet_HMR_3142 in the mitochondria. (arm), encoded by ACADM or ACAD9.
- 2.3742e-05 prot_P11310 [cytosol] + pmet_HMR_3142 [mitochondria] → (2E)-decenoyl-CoA [mitochondria] + FADH2 [mitochondria]. (No1), encoded by ACADM.
- (2E)-decenoyl-CoA [mitochondria] + H2O [mitochondria] + 4.9017e-08 prot_P30084 [cytosol] + 4.9017e-08 prot_P40939 [cytosol] + 4.9017e-08 prot_Q08426 [cytosol] → (S)-hydroxydecanoyl-CoA [mitochondria]. (No1), encoded by HADHA and EHHADH and ECHS1.
- (S)-hydroxydecanoyl-CoA [mitochondria] + NAD+ [mitochondria] + 1.5288e-07 prot_P40939 [cytosol] + 1.5288e-07 prot_Q16836 [cytosol] + 1.5288e-07 prot_Q99714 [cytosol] → 3-oxodecanoyl-CoA [mitochondria] + H+ [mitochondria] + NADH [mitochondria]. (No1), encoded by HSD17B10 and HADHA and HADH.
- 3-oxodecanoyl-CoA [mitochondria] + CoA [mitochondria] + 3.858e-09 prot_P40939 [cytosol] + 3.858e-09 prot_P42765 [cytosol] + 3.858e-09 prot_P55084 [cytosol] → acetyl-CoA [mitochondria] + octanoyl-CoA [mitochondria]. (No1), encoded by HADHA and HADHB and ACAA2.
- FAD + octanoyl-CoA → pmet_HMR_3149 in the mitochondria. (arm), encoded by ACADM or ACAD9.
- 1.4468e-05 prot_P11310 [cytosol] + pmet_HMR_3149 [mitochondria] → (2E)-octenoyl-CoA [mitochondria] + FADH2 [mitochondria]. (No1), encoded by ACADM.
- (2E)-octenoyl-CoA [mitochondria] + H2O [mitochondria] + 4.9017e-08 prot_P30084 [cytosol] + 4.9017e-08 prot_P40939 [cytosol] + 4.9017e-08 prot_Q08426 [cytosol] → (S)-hydroxyoctanoyl-CoA [mitochondria]. (No1), encoded by HADHA and EHHADH and ECHS1.
- (S)-hydroxyoctanoyl-CoA [mitochondria] + NAD+ [mitochondria] + 1.5288e-07 prot_P40939 [cytosol] + 1.5288e-07 prot_Q16836 [cytosol] + 1.5288e-07 prot_Q99714 [cytosol] → 3-oxooctanoyl-CoA [mitochondria] + H+ [mitochondria] + NADH [mitochondria]. (No1), encoded by HSD17B10 and HADHA and HADH.
- 3-oxooctanoyl-CoA [mitochondria] + CoA [mitochondria] + 3.858e-09 prot_P40939 [cytosol] + 3.858e-09 prot_P42765 [cytosol] + 3.858e-09 prot_P55084 [cytosol] → acetyl-CoA [mitochondria] + hexanoyl-CoA [mitochondria]. (No1), encoded by HADHA and HADHB and ACAA2.
- FAD [mitochondria] + hexanoyl-CoA [mitochondria] + 1.6534e-05 prot_P45954 [cytosol] → (2E)-hexenoyl-CoA [mitochondria] + FADH2 [mitochondria]. (No1), encoded by ACADSB.
- (2E)-hexenoyl-CoA [mitochondria] + H2O [mitochondria] + 4.9017e-08 prot_P30084 [cytosol] + 4.9017e-08 prot_P40939 [cytosol] + 4.9017e-08 prot_Q08426 [cytosol] → (S)-hydroxyhexanoyl-CoA [mitochondria]. (No1), encoded by HADHA and EHHADH and ECHS1.
- (S)-hydroxyhexanoyl-CoA [mitochondria] + NAD+ [mitochondria] + 1.5288e-07 prot_P40939 [cytosol] + 1.5288e-07 prot_Q16836 [cytosol] + 1.5288e-07 prot_Q99714 [cytosol] → 3-oxohexanoyl-CoA [mitochondria] + H+ [mitochondria] + NADH [mitochondria]. (No1), encoded by HSD17B10 and HADHA and HADH.
- 3-oxohexanoyl-CoA [mitochondria] + CoA [mitochondria] + 3.858e-09 prot_P40939 [cytosol] + 3.858e-09 prot_P42765 [cytosol] + 3.858e-09 prot_P55084 [cytosol] → acetyl-CoA [mitochondria] + butyryl-CoA [mitochondria]. (No1), encoded by HADHA and HADHB and ACAA2.
- 2.8637e-08 prot_Q9H845 [cytosol] + pmet_HMR_3149 [mitochondria] → (2E)-octenoyl-CoA [mitochondria] + FADH2 [mitochondria]. (No2), encoded by ACAD9.
- 2.8637e-08 prot_Q9H845 [cytosol] + pmet_HMR_3142 [mitochondria] → (2E)-decenoyl-CoA [mitochondria] + FADH2 [mitochondria]. (No2), encoded by ACAD9.
- 0.00012346 prot_P28330 [cytosol] + pmet_HMR_3135 [mitochondria] → (2E)-dodecenoyl-CoA [mitochondria] + FADH2 [mitochondria]. (No2), encoded by ACADL.
- 1.4468e-05 prot_P11310 [cytosol] + pmet_HMR_3135 [mitochondria] → (2E)-dodecenoyl-CoA [mitochondria] + FADH2 [mitochondria]. (No3), encoded by ACADM.
- 2.8637e-08 prot_Q9H845 [cytosol] + pmet_HMR_3135 [mitochondria] → (2E)-dodecenoyl-CoA [mitochondria] + FADH2 [mitochondria]. (No4), encoded by ACAD9.
- 0.00012346 prot_P28330 [cytosol] + pmet_HMR_3128 [mitochondria] → (2E)-tetradecenoyl-CoA [mitochondria] + FADH2 [mitochondria]. (No2), encoded by ACADL.
- 1.4468e-05 prot_P11310 [cytosol] + pmet_HMR_3128 [mitochondria] → (2E)-tetradecenoyl-CoA [mitochondria] + FADH2 [mitochondria]. (No3), encoded by ACADM.
- 2.8637e-08 prot_Q9H845 [cytosol] + pmet_HMR_3128 [mitochondria] → (2E)-tetradecenoyl-CoA [mitochondria] + FADH2 [mitochondria]. (No4), encoded by ACAD9.
- 0.00012801 prot_P28330 [cytosol] + pmet_HMR_3121 [mitochondria] → (2E)-hexadecenoyl-CoA [mitochondria] + FADH2 [mitochondria]. (No2), encoded by ACADL.
- 1.4468e-05 prot_P11310 [cytosol] + pmet_HMR_3121 [mitochondria] → (2E)-hexadecenoyl-CoA [mitochondria] + FADH2 [mitochondria]. (No3), encoded by ACADM.
- 2.8637e-08 prot_Q9H845 [cytosol] + pmet_HMR_3121 [mitochondria] → (2E)-hexadecenoyl-CoA [mitochondria] + FADH2 [mitochondria]. (No4), encoded by ACAD9.
- 0.00012346 prot_P28330 [cytosol] + pmet_HMR_3115 [mitochondria] → (2E)-octadecenoyl-CoA [mitochondria] + FADH2 [mitochondria]. (No2), encoded by ACADL.
- 1.4468e-05 prot_P11310 [cytosol] + pmet_HMR_3115 [mitochondria] → (2E)-octadecenoyl-CoA [mitochondria] + FADH2 [mitochondria]. (No3), encoded by ACADM.
- 2.8637e-08 prot_Q9H845 [cytosol] + pmet_HMR_3115 [mitochondria] → (2E)-octadecenoyl-CoA [mitochondria] + FADH2 [mitochondria]. (No4), encoded by ACAD9.
- 0.00012346 prot_P28330 [cytosol] + pmet_HMR_3111 [mitochondria] → (2E)-eicosenoyl-CoA [mitochondria] + FADH2 [mitochondria]. (No2), encoded by ACADL.
- 1.4468e-05 prot_P11310 [cytosol] + pmet_HMR_3111 [mitochondria] → (2E)-eicosenoyl-CoA [mitochondria] + FADH2 [mitochondria]. (No3), encoded by ACADM.
- 2.8637e-08 prot_Q9H845 [cytosol] + pmet_HMR_3111 [mitochondria] → (2E)-eicosenoyl-CoA [mitochondria] + FADH2 [mitochondria]. (No4), encoded by ACAD9.
- 0.00012346 prot_P28330 [cytosol] + pmet_HMR_3107 [mitochondria] → (2E)-docosenoyl-CoA [mitochondria] + FADH2 [mitochondria]. (No2), encoded by ACADL.
- 1.4468e-05 prot_P11310 [cytosol] + pmet_HMR_3107 [mitochondria] → (2E)-docosenoyl-CoA [mitochondria] + FADH2 [mitochondria]. (No3), encoded by ACADM.
- 2.8637e-08 prot_Q9H845 [cytosol] + pmet_HMR_3107 [mitochondria] → (2E)-docosenoyl-CoA [mitochondria] + FADH2 [mitochondria]. (No4), encoded by ACAD9.
- (9E)-tetradecenoyl-CoA + 6 CoA + 5 FAD + 6 H2O + 6 NAD+ → pmet_HMR_3398 in the mitochondria. (arm), encoded by ACAA1 or HSD17B10 or ACADVL or HADHA or ACADL or ACADM or ECHS1 or HADHB or HADH or ACAA2 or ACAD9.
- 1.8769e-05 prot_P09110 [cytosol] + pmet_HMR_3398 [mitochondria] → 7 acetyl-CoA [mitochondria] + 5 FADH2 [mitochondria] + 6 H+ [mitochondria] + 6 NADH [mitochondria]. (No1), encoded by ACAA1.
- 9.1726e-07 prot_Q99714 [cytosol] + pmet_HMR_3398 [mitochondria] → 7 acetyl-CoA [mitochondria] + 5 FADH2 [mitochondria] + 6 H+ [mitochondria] + 6 NADH [mitochondria]. (No2), encoded by HSD17B10.
- 6.825e-06 prot_P49748 [cytosol] + pmet_HMR_3398 [mitochondria] → 7 acetyl-CoA [mitochondria] + 5 FADH2 [mitochondria] + 6 H+ [mitochondria] + 6 NADH [mitochondria]. (No3), encoded by ACADVL.
- 4.9017e-08 prot_P40939 [cytosol] + pmet_HMR_3398 [mitochondria] → 7 acetyl-CoA [mitochondria] + 5 FADH2 [mitochondria] + 6 H+ [mitochondria] + 6 NADH [mitochondria]. (No4), encoded by HADHA.
- 0.00012346 prot_P28330 [cytosol] + pmet_HMR_3398 [mitochondria] → 7 acetyl-CoA [mitochondria] + 5 FADH2 [mitochondria] + 6 H+ [mitochondria] + 6 NADH [mitochondria]. (No5), encoded by ACADL.
- 1.4468e-05 prot_P11310 [cytosol] + pmet_HMR_3398 [mitochondria] → 7 acetyl-CoA [mitochondria] + 5 FADH2 [mitochondria] + 6 H+ [mitochondria] + 6 NADH [mitochondria]. (No6), encoded by ACADM.
- 4.9017e-08 prot_P30084 [cytosol] + pmet_HMR_3398 [mitochondria] → 7 acetyl-CoA [mitochondria] + 5 FADH2 [mitochondria] + 6 H+ [mitochondria] + 6 NADH [mitochondria]. (No7), encoded by ECHS1.
- 1.8769e-05 prot_P55084 [cytosol] + pmet_HMR_3398 [mitochondria] → 7 acetyl-CoA [mitochondria] + 5 FADH2 [mitochondria] + 6 H+ [mitochondria] + 6 NADH [mitochondria]. (No8), encoded by HADHB.
- 9.1726e-07 prot_Q16836 [cytosol] + pmet_HMR_3398 [mitochondria] → 7 acetyl-CoA [mitochondria] + 5 FADH2 [mitochondria] + 6 H+ [mitochondria] + 6 NADH [mitochondria]. (No9), encoded by HADH.
- 1.8769e-05 prot_P42765 [cytosol] + pmet_HMR_3398 [mitochondria] → 7 acetyl-CoA [mitochondria] + 5 FADH2 [mitochondria] + 6 H+ [mitochondria] + 6 NADH [mitochondria]. (No10), encoded by ACAA2.
- 2.8637e-08 prot_Q9H845 [cytosol] + pmet_HMR_3398 [mitochondria] → 7 acetyl-CoA [mitochondria] + 5 FADH2 [mitochondria] + 6 H+ [mitochondria] + 6 NADH [mitochondria]. (No11), encoded by ACAD9.
- (13Z)-octadecenoyl-CoA + 8 CoA + 7 FAD + 8 H2O + 8 NAD+ → pmet_HMR_3406 in the mitochondria. (arm), encoded by ACAA1 or HSD17B10 or ACADVL or HADHA or ACADL or ACADM or ECHS1 or HADHB or HADH or ACAA2 or ACAD9.
- 1.8769e-05 prot_P09110 [cytosol] + pmet_HMR_3406 [mitochondria] → 9 acetyl-CoA [mitochondria] + 7 FADH2 [mitochondria] + 8 H+ [mitochondria] + 8 NADH [mitochondria]. (No1), encoded by ACAA1.
- 1.223e-06 prot_Q99714 [cytosol] + pmet_HMR_3406 [mitochondria] → 9 acetyl-CoA [mitochondria] + 7 FADH2 [mitochondria] + 8 H+ [mitochondria] + 8 NADH [mitochondria]. (No2), encoded by HSD17B10.
- 6.825e-06 prot_P49748 [cytosol] + pmet_HMR_3406 [mitochondria] → 9 acetyl-CoA [mitochondria] + 7 FADH2 [mitochondria] + 8 H+ [mitochondria] + 8 NADH [mitochondria]. (No3), encoded by ACADVL.
- 4.9017e-08 prot_P40939 [cytosol] + pmet_HMR_3406 [mitochondria] → 9 acetyl-CoA [mitochondria] + 7 FADH2 [mitochondria] + 8 H+ [mitochondria] + 8 NADH [mitochondria]. (No4), encoded by HADHA.
- 0.00012346 prot_P28330 [cytosol] + pmet_HMR_3406 [mitochondria] → 9 acetyl-CoA [mitochondria] + 7 FADH2 [mitochondria] + 8 H+ [mitochondria] + 8 NADH [mitochondria]. (No5), encoded by ACADL.
- 1.4468e-05 prot_P11310 [cytosol] + pmet_HMR_3406 [mitochondria] → 9 acetyl-CoA [mitochondria] + 7 FADH2 [mitochondria] + 8 H+ [mitochondria] + 8 NADH [mitochondria]. (No6), encoded by ACADM.
- 4.9017e-08 prot_P30084 [cytosol] + pmet_HMR_3406 [mitochondria] → 9 acetyl-CoA [mitochondria] + 7 FADH2 [mitochondria] + 8 H+ [mitochondria] + 8 NADH [mitochondria]. (No7), encoded by ECHS1.
- 1.8769e-05 prot_P55084 [cytosol] + pmet_HMR_3406 [mitochondria] → 9 acetyl-CoA [mitochondria] + 7 FADH2 [mitochondria] + 8 H+ [mitochondria] + 8 NADH [mitochondria]. (No8), encoded by HADHB.
- 1.223e-06 prot_Q16836 [cytosol] + pmet_HMR_3406 [mitochondria] → 9 acetyl-CoA [mitochondria] + 7 FADH2 [mitochondria] + 8 H+ [mitochondria] + 8 NADH [mitochondria]. (No9), encoded by HADH.
- 1.8769e-05 prot_P42765 [cytosol] + pmet_HMR_3406 [mitochondria] → 9 acetyl-CoA [mitochondria] + 7 FADH2 [mitochondria] + 8 H+ [mitochondria] + 8 NADH [mitochondria]. (No10), encoded by ACAA2.
- 2.8637e-08 prot_Q9H845 [cytosol] + pmet_HMR_3406 [mitochondria] → 9 acetyl-CoA [mitochondria] + 7 FADH2 [mitochondria] + 8 H+ [mitochondria] + 8 NADH [mitochondria]. (No11), encoded by ACAD9.
- (9E)-octadecenoyl-CoA + 8 CoA + 7 FAD + 8 H2O + 8 NAD+ → pmet_HMR_3407 in the mitochondria. (arm), encoded by ACAA1 or HSD17B10 or ACADVL or HADHA or ACADL or ACADM or ECHS1 or HADHB or HADH or ACAA2 or ACAD9.
- 1.8769e-05 prot_P09110 [cytosol] + pmet_HMR_3407 [mitochondria] → 9 acetyl-CoA [mitochondria] + 7 FADH2 [mitochondria] + 8 H+ [mitochondria] + 8 NADH [mitochondria]. (No1), encoded by ACAA1.
- 1.223e-06 prot_Q99714 [cytosol] + pmet_HMR_3407 [mitochondria] → 9 acetyl-CoA [mitochondria] + 7 FADH2 [mitochondria] + 8 H+ [mitochondria] + 8 NADH [mitochondria]. (No2), encoded by HSD17B10.
- 6.825e-06 prot_P49748 [cytosol] + pmet_HMR_3407 [mitochondria] → 9 acetyl-CoA [mitochondria] + 7 FADH2 [mitochondria] + 8 H+ [mitochondria] + 8 NADH [mitochondria]. (No3), encoded by ACADVL.
- 4.9017e-08 prot_P40939 [cytosol] + pmet_HMR_3407 [mitochondria] → 9 acetyl-CoA [mitochondria] + 7 FADH2 [mitochondria] + 8 H+ [mitochondria] + 8 NADH [mitochondria]. (No4), encoded by HADHA.
- 0.00012346 prot_P28330 [cytosol] + pmet_HMR_3407 [mitochondria] → 9 acetyl-CoA [mitochondria] + 7 FADH2 [mitochondria] + 8 H+ [mitochondria] + 8 NADH [mitochondria]. (No5), encoded by ACADL.
- 1.4468e-05 prot_P11310 [cytosol] + pmet_HMR_3407 [mitochondria] → 9 acetyl-CoA [mitochondria] + 7 FADH2 [mitochondria] + 8 H+ [mitochondria] + 8 NADH [mitochondria]. (No6), encoded by ACADM.
- 4.9017e-08 prot_P30084 [cytosol] + pmet_HMR_3407 [mitochondria] → 9 acetyl-CoA [mitochondria] + 7 FADH2 [mitochondria] + 8 H+ [mitochondria] + 8 NADH [mitochondria]. (No7), encoded by ECHS1.
- 1.8769e-05 prot_P55084 [cytosol] + pmet_HMR_3407 [mitochondria] → 9 acetyl-CoA [mitochondria] + 7 FADH2 [mitochondria] + 8 H+ [mitochondria] + 8 NADH [mitochondria]. (No8), encoded by HADHB.
- 1.223e-06 prot_Q16836 [cytosol] + pmet_HMR_3407 [mitochondria] → 9 acetyl-CoA [mitochondria] + 7 FADH2 [mitochondria] + 8 H+ [mitochondria] + 8 NADH [mitochondria]. (No9), encoded by HADH.
- 1.8769e-05 prot_P42765 [cytosol] + pmet_HMR_3407 [mitochondria] → 9 acetyl-CoA [mitochondria] + 7 FADH2 [mitochondria] + 8 H+ [mitochondria] + 8 NADH [mitochondria]. (No10), encoded by ACAA2.
- 2.8637e-08 prot_Q9H845 [cytosol] + pmet_HMR_3407 [mitochondria] → 9 acetyl-CoA [mitochondria] + 7 FADH2 [mitochondria] + 8 H+ [mitochondria] + 8 NADH [mitochondria]. (No11), encoded by ACAD9.
- (7Z)-octadecenoyl-CoA + 8 CoA + 7 FAD + 8 H2O + 8 NAD+ → pmet_HMR_3408 in the mitochondria. (arm), encoded by ACAA1 or HSD17B10 or ACADVL or HADHA or ACADL or ACADM or ECHS1 or HADHB or HADH or ACAA2 or ACAD9.
- 1.8769e-05 prot_P09110 [cytosol] + pmet_HMR_3408 [mitochondria] → 9 acetyl-CoA [mitochondria] + 7 FADH2 [mitochondria] + 8 H+ [mitochondria] + 8 NADH [mitochondria]. (No1), encoded by ACAA1.
- 1.223e-06 prot_Q99714 [cytosol] + pmet_HMR_3408 [mitochondria] → 9 acetyl-CoA [mitochondria] + 7 FADH2 [mitochondria] + 8 H+ [mitochondria] + 8 NADH [mitochondria]. (No2), encoded by HSD17B10.
- 6.825e-06 prot_P49748 [cytosol] + pmet_HMR_3408 [mitochondria] → 9 acetyl-CoA [mitochondria] + 7 FADH2 [mitochondria] + 8 H+ [mitochondria] + 8 NADH [mitochondria]. (No3), encoded by ACADVL.
- 4.9017e-08 prot_P40939 [cytosol] + pmet_HMR_3408 [mitochondria] → 9 acetyl-CoA [mitochondria] + 7 FADH2 [mitochondria] + 8 H+ [mitochondria] + 8 NADH [mitochondria]. (No4), encoded by HADHA.
- 0.00012346 prot_P28330 [cytosol] + pmet_HMR_3408 [mitochondria] → 9 acetyl-CoA [mitochondria] + 7 FADH2 [mitochondria] + 8 H+ [mitochondria] + 8 NADH [mitochondria]. (No5), encoded by ACADL.
- 1.4468e-05 prot_P11310 [cytosol] + pmet_HMR_3408 [mitochondria] → 9 acetyl-CoA [mitochondria] + 7 FADH2 [mitochondria] + 8 H+ [mitochondria] + 8 NADH [mitochondria]. (No6), encoded by ACADM.
- 4.9017e-08 prot_P30084 [cytosol] + pmet_HMR_3408 [mitochondria] → 9 acetyl-CoA [mitochondria] + 7 FADH2 [mitochondria] + 8 H+ [mitochondria] + 8 NADH [mitochondria]. (No7), encoded by ECHS1.
- 1.8769e-05 prot_P55084 [cytosol] + pmet_HMR_3408 [mitochondria] → 9 acetyl-CoA [mitochondria] + 7 FADH2 [mitochondria] + 8 H+ [mitochondria] + 8 NADH [mitochondria]. (No8), encoded by HADHB.
- 1.223e-06 prot_Q16836 [cytosol] + pmet_HMR_3408 [mitochondria] → 9 acetyl-CoA [mitochondria] + 7 FADH2 [mitochondria] + 8 H+ [mitochondria] + 8 NADH [mitochondria]. (No9), encoded by HADH.
- 1.8769e-05 prot_P42765 [cytosol] + pmet_HMR_3408 [mitochondria] → 9 acetyl-CoA [mitochondria] + 7 FADH2 [mitochondria] + 8 H+ [mitochondria] + 8 NADH [mitochondria]. (No10), encoded by ACAA2.
- 2.8637e-08 prot_Q9H845 [cytosol] + pmet_HMR_3408 [mitochondria] → 9 acetyl-CoA [mitochondria] + 7 FADH2 [mitochondria] + 8 H+ [mitochondria] + 8 NADH [mitochondria]. (No11), encoded by ACAD9.
- (6Z,9Z)-octadecadienoyl-CoA + 8 CoA + 6 FAD + 8 H2O + 8 NAD+ → pmet_HMR_3409 in the mitochondria. (arm), encoded by ACAA1 or HSD17B10 or ACADVL or HADHA or ACADL or ACADM or ECHS1 or HADHB or HADH or ACAA2 or ACAD9.
- 1.8769e-05 prot_P09110 [cytosol] + pmet_HMR_3409 [mitochondria] → 9 acetyl-CoA [mitochondria] + 6 FADH2 [mitochondria] + 8 H+ [mitochondria] + 8 NADH [mitochondria]. (No1), encoded by ACAA1.
- 1.223e-06 prot_Q99714 [cytosol] + pmet_HMR_3409 [mitochondria] → 9 acetyl-CoA [mitochondria] + 6 FADH2 [mitochondria] + 8 H+ [mitochondria] + 8 NADH [mitochondria]. (No2), encoded by HSD17B10.
- 6.825e-06 prot_P49748 [cytosol] + pmet_HMR_3409 [mitochondria] → 9 acetyl-CoA [mitochondria] + 6 FADH2 [mitochondria] + 8 H+ [mitochondria] + 8 NADH [mitochondria]. (No3), encoded by ACADVL.
- 4.9017e-08 prot_P40939 [cytosol] + pmet_HMR_3409 [mitochondria] → 9 acetyl-CoA [mitochondria] + 6 FADH2 [mitochondria] + 8 H+ [mitochondria] + 8 NADH [mitochondria]. (No4), encoded by HADHA.
- 0.00012346 prot_P28330 [cytosol] + pmet_HMR_3409 [mitochondria] → 9 acetyl-CoA [mitochondria] + 6 FADH2 [mitochondria] + 8 H+ [mitochondria] + 8 NADH [mitochondria]. (No5), encoded by ACADL.
- 1.4468e-05 prot_P11310 [cytosol] + pmet_HMR_3409 [mitochondria] → 9 acetyl-CoA [mitochondria] + 6 FADH2 [mitochondria] + 8 H+ [mitochondria] + 8 NADH [mitochondria]. (No6), encoded by ACADM.
- 4.9017e-08 prot_P30084 [cytosol] + pmet_HMR_3409 [mitochondria] → 9 acetyl-CoA [mitochondria] + 6 FADH2 [mitochondria] + 8 H+ [mitochondria] + 8 NADH [mitochondria]. (No7), encoded by ECHS1.
- 1.8769e-05 prot_P55084 [cytosol] + pmet_HMR_3409 [mitochondria] → 9 acetyl-CoA [mitochondria] + 6 FADH2 [mitochondria] + 8 H+ [mitochondria] + 8 NADH [mitochondria]. (No8), encoded by HADHB.
- 1.223e-06 prot_Q16836 [cytosol] + pmet_HMR_3409 [mitochondria] → 9 acetyl-CoA [mitochondria] + 6 FADH2 [mitochondria] + 8 H+ [mitochondria] + 8 NADH [mitochondria]. (No9), encoded by HADH.
- 1.8769e-05 prot_P42765 [cytosol] + pmet_HMR_3409 [mitochondria] → 9 acetyl-CoA [mitochondria] + 6 FADH2 [mitochondria] + 8 H+ [mitochondria] + 8 NADH [mitochondria]. (No10), encoded by ACAA2.
- 2.8637e-08 prot_Q9H845 [cytosol] + pmet_HMR_3409 [mitochondria] → 9 acetyl-CoA [mitochondria] + 6 FADH2 [mitochondria] + 8 H+ [mitochondria] + 8 NADH [mitochondria]. (No11), encoded by ACAD9.
- 9-eicosenoyl-CoA + 9 CoA + 8 FAD + 9 H2O + 9 NAD+ → pmet_HMR_3411 in the mitochondria. (arm), encoded by ACAA1 or HSD17B10 or ACADVL or HADHA or ACADL or ACADM or ECHS1 or HADHB or HADH or ACAA2 or ACAD9.
- 1.8769e-05 prot_P09110 [cytosol] + pmet_HMR_3411 [mitochondria] → 10 acetyl-CoA [mitochondria] + 8 FADH2 [mitochondria] + 9 H+ [mitochondria] + 9 NADH [mitochondria]. (No1), encoded by ACAA1.
- 1.3759e-06 prot_Q99714 [cytosol] + pmet_HMR_3411 [mitochondria] → 10 acetyl-CoA [mitochondria] + 8 FADH2 [mitochondria] + 9 H+ [mitochondria] + 9 NADH [mitochondria]. (No2), encoded by HSD17B10.
- 6.825e-06 prot_P49748 [cytosol] + pmet_HMR_3411 [mitochondria] → 10 acetyl-CoA [mitochondria] + 8 FADH2 [mitochondria] + 9 H+ [mitochondria] + 9 NADH [mitochondria]. (No3), encoded by ACADVL.
- 4.9017e-08 prot_P40939 [cytosol] + pmet_HMR_3411 [mitochondria] → 10 acetyl-CoA [mitochondria] + 8 FADH2 [mitochondria] + 9 H+ [mitochondria] + 9 NADH [mitochondria]. (No4), encoded by HADHA.
- 0.00012346 prot_P28330 [cytosol] + pmet_HMR_3411 [mitochondria] → 10 acetyl-CoA [mitochondria] + 8 FADH2 [mitochondria] + 9 H+ [mitochondria] + 9 NADH [mitochondria]. (No5), encoded by ACADL.
- 1.4468e-05 prot_P11310 [cytosol] + pmet_HMR_3411 [mitochondria] → 10 acetyl-CoA [mitochondria] + 8 FADH2 [mitochondria] + 9 H+ [mitochondria] + 9 NADH [mitochondria]. (No6), encoded by ACADM.
- 4.9017e-08 prot_P30084 [cytosol] + pmet_HMR_3411 [mitochondria] → 10 acetyl-CoA [mitochondria] + 8 FADH2 [mitochondria] + 9 H+ [mitochondria] + 9 NADH [mitochondria]. (No7), encoded by ECHS1.
- 1.8769e-05 prot_P55084 [cytosol] + pmet_HMR_3411 [mitochondria] → 10 acetyl-CoA [mitochondria] + 8 FADH2 [mitochondria] + 9 H+ [mitochondria] + 9 NADH [mitochondria]. (No8), encoded by HADHB.
- 1.3759e-06 prot_Q16836 [cytosol] + pmet_HMR_3411 [mitochondria] → 10 acetyl-CoA [mitochondria] + 8 FADH2 [mitochondria] + 9 H+ [mitochondria] + 9 NADH [mitochondria]. (No9), encoded by HADH.
- 1.8769e-05 prot_P42765 [cytosol] + pmet_HMR_3411 [mitochondria] → 10 acetyl-CoA [mitochondria] + 8 FADH2 [mitochondria] + 9 H+ [mitochondria] + 9 NADH [mitochondria]. (No10), encoded by ACAA2.
- 2.8637e-08 prot_Q9H845 [cytosol] + pmet_HMR_3411 [mitochondria] → 10 acetyl-CoA [mitochondria] + 8 FADH2 [mitochondria] + 9 H+ [mitochondria] + 9 NADH [mitochondria]. (No11), encoded by ACAD9.
- (8Z,11Z)-eicosadienoyl-CoA + 9 CoA + 7 FAD + 9 H2O + 9 NAD+ → pmet_HMR_3413 in the mitochondria. (arm), encoded by ACAA1 or HSD17B10 or ACADVL or HADHA or ACADL or ACADM or ECHS1 or HADHB or HADH or ACAA2 or ACAD9.
- 1.8769e-05 prot_P09110 [cytosol] + pmet_HMR_3413 [mitochondria] → 10 acetyl-CoA [mitochondria] + 7 FADH2 [mitochondria] + 9 H+ [mitochondria] + 9 NADH [mitochondria]. (No1), encoded by ACAA1.
- 1.3759e-06 prot_Q99714 [cytosol] + pmet_HMR_3413 [mitochondria] → 10 acetyl-CoA [mitochondria] + 7 FADH2 [mitochondria] + 9 H+ [mitochondria] + 9 NADH [mitochondria]. (No2), encoded by HSD17B10.
- 6.825e-06 prot_P49748 [cytosol] + pmet_HMR_3413 [mitochondria] → 10 acetyl-CoA [mitochondria] + 7 FADH2 [mitochondria] + 9 H+ [mitochondria] + 9 NADH [mitochondria]. (No3), encoded by ACADVL.
- 4.9017e-08 prot_P40939 [cytosol] + pmet_HMR_3413 [mitochondria] → 10 acetyl-CoA [mitochondria] + 7 FADH2 [mitochondria] + 9 H+ [mitochondria] + 9 NADH [mitochondria]. (No4), encoded by HADHA.
- 0.00012346 prot_P28330 [cytosol] + pmet_HMR_3413 [mitochondria] → 10 acetyl-CoA [mitochondria] + 7 FADH2 [mitochondria] + 9 H+ [mitochondria] + 9 NADH [mitochondria]. (No5), encoded by ACADL.
- 1.4468e-05 prot_P11310 [cytosol] + pmet_HMR_3413 [mitochondria] → 10 acetyl-CoA [mitochondria] + 7 FADH2 [mitochondria] + 9 H+ [mitochondria] + 9 NADH [mitochondria]. (No6), encoded by ACADM.
- 4.9017e-08 prot_P30084 [cytosol] + pmet_HMR_3413 [mitochondria] → 10 acetyl-CoA [mitochondria] + 7 FADH2 [mitochondria] + 9 H+ [mitochondria] + 9 NADH [mitochondria]. (No7), encoded by ECHS1.
- 1.8769e-05 prot_P55084 [cytosol] + pmet_HMR_3413 [mitochondria] → 10 acetyl-CoA [mitochondria] + 7 FADH2 [mitochondria] + 9 H+ [mitochondria] + 9 NADH [mitochondria]. (No8), encoded by HADHB.
- 1.3759e-06 prot_Q16836 [cytosol] + pmet_HMR_3413 [mitochondria] → 10 acetyl-CoA [mitochondria] + 7 FADH2 [mitochondria] + 9 H+ [mitochondria] + 9 NADH [mitochondria]. (No9), encoded by HADH.
- 1.8769e-05 prot_P42765 [cytosol] + pmet_HMR_3413 [mitochondria] → 10 acetyl-CoA [mitochondria] + 7 FADH2 [mitochondria] + 9 H+ [mitochondria] + 9 NADH [mitochondria]. (No10), encoded by ACAA2.
- 2.8637e-08 prot_Q9H845 [cytosol] + pmet_HMR_3413 [mitochondria] → 10 acetyl-CoA [mitochondria] + 7 FADH2 [mitochondria] + 9 H+ [mitochondria] + 9 NADH [mitochondria]. (No11), encoded by ACAD9.
- (5Z,8Z,11Z)-eicosatrienoyl-CoA + 9 CoA + 6 FAD + 9 H2O + 9 NAD+ → pmet_HMR_3414 in the mitochondria. (arm), encoded by ACAA1 or HSD17B10 or ACADVL or HADHA or ACADL or ACADM or ECHS1 or HADHB or HADH or ACAA2 or ACAD9.
- 1.8769e-05 prot_P09110 [cytosol] + pmet_HMR_3414 [mitochondria] → 10 acetyl-CoA [mitochondria] + 6 FADH2 [mitochondria] + 9 H+ [mitochondria] + 9 NADH [mitochondria]. (No1), encoded by ACAA1.
- 1.3759e-06 prot_Q99714 [cytosol] + pmet_HMR_3414 [mitochondria] → 10 acetyl-CoA [mitochondria] + 6 FADH2 [mitochondria] + 9 H+ [mitochondria] + 9 NADH [mitochondria]. (No2), encoded by HSD17B10.
- 6.825e-06 prot_P49748 [cytosol] + pmet_HMR_3414 [mitochondria] → 10 acetyl-CoA [mitochondria] + 6 FADH2 [mitochondria] + 9 H+ [mitochondria] + 9 NADH [mitochondria]. (No3), encoded by ACADVL.
- 4.9017e-08 prot_P40939 [cytosol] + pmet_HMR_3414 [mitochondria] → 10 acetyl-CoA [mitochondria] + 6 FADH2 [mitochondria] + 9 H+ [mitochondria] + 9 NADH [mitochondria]. (No4), encoded by HADHA.
- 0.00012346 prot_P28330 [cytosol] + pmet_HMR_3414 [mitochondria] → 10 acetyl-CoA [mitochondria] + 6 FADH2 [mitochondria] + 9 H+ [mitochondria] + 9 NADH [mitochondria]. (No5), encoded by ACADL.
- 1.4468e-05 prot_P11310 [cytosol] + pmet_HMR_3414 [mitochondria] → 10 acetyl-CoA [mitochondria] + 6 FADH2 [mitochondria] + 9 H+ [mitochondria] + 9 NADH [mitochondria]. (No6), encoded by ACADM.
- 4.9017e-08 prot_P30084 [cytosol] + pmet_HMR_3414 [mitochondria] → 10 acetyl-CoA [mitochondria] + 6 FADH2 [mitochondria] + 9 H+ [mitochondria] + 9 NADH [mitochondria]. (No7), encoded by ECHS1.
- 1.8769e-05 prot_P55084 [cytosol] + pmet_HMR_3414 [mitochondria] → 10 acetyl-CoA [mitochondria] + 6 FADH2 [mitochondria] + 9 H+ [mitochondria] + 9 NADH [mitochondria]. (No8), encoded by HADHB.
- 1.3759e-06 prot_Q16836 [cytosol] + pmet_HMR_3414 [mitochondria] → 10 acetyl-CoA [mitochondria] + 6 FADH2 [mitochondria] + 9 H+ [mitochondria] + 9 NADH [mitochondria]. (No9), encoded by HADH.
- 1.8769e-05 prot_P42765 [cytosol] + pmet_HMR_3414 [mitochondria] → 10 acetyl-CoA [mitochondria] + 6 FADH2 [mitochondria] + 9 H+ [mitochondria] + 9 NADH [mitochondria]. (No10), encoded by ACAA2.
- 2.8637e-08 prot_Q9H845 [cytosol] + pmet_HMR_3414 [mitochondria] → 10 acetyl-CoA [mitochondria] + 6 FADH2 [mitochondria] + 9 H+ [mitochondria] + 9 NADH [mitochondria]. (No11), encoded by ACAD9.
- (11Z)-docosenoyl-CoA + 10 CoA + 9 FAD + 10 H2O + 10 NAD+ → pmet_HMR_3416 in the mitochondria. (arm), encoded by ACAA1 or HSD17B10 or ACADVL or HADHA or ACADL or ACADM or ECHS1 or HADHB or HADH or ACAA2 or ACAD9.
- 1.8769e-05 prot_P09110 [cytosol] + pmet_HMR_3416 [mitochondria] → 11 acetyl-CoA [mitochondria] + 9 FADH2 [mitochondria] + 10 H+ [mitochondria] + 10 NADH [mitochondria]. (No1), encoded by ACAA1.
- 1.5288e-06 prot_Q99714 [cytosol] + pmet_HMR_3416 [mitochondria] → 11 acetyl-CoA [mitochondria] + 9 FADH2 [mitochondria] + 10 H+ [mitochondria] + 10 NADH [mitochondria]. (No2), encoded by HSD17B10.
- 6.825e-06 prot_P49748 [cytosol] + pmet_HMR_3416 [mitochondria] → 11 acetyl-CoA [mitochondria] + 9 FADH2 [mitochondria] + 10 H+ [mitochondria] + 10 NADH [mitochondria]. (No3), encoded by ACADVL.
- 4.9017e-08 prot_P40939 [cytosol] + pmet_HMR_3416 [mitochondria] → 11 acetyl-CoA [mitochondria] + 9 FADH2 [mitochondria] + 10 H+ [mitochondria] + 10 NADH [mitochondria]. (No4), encoded by HADHA.
- 0.00012346 prot_P28330 [cytosol] + pmet_HMR_3416 [mitochondria] → 11 acetyl-CoA [mitochondria] + 9 FADH2 [mitochondria] + 10 H+ [mitochondria] + 10 NADH [mitochondria]. (No5), encoded by ACADL.
- 1.4468e-05 prot_P11310 [cytosol] + pmet_HMR_3416 [mitochondria] → 11 acetyl-CoA [mitochondria] + 9 FADH2 [mitochondria] + 10 H+ [mitochondria] + 10 NADH [mitochondria]. (No6), encoded by ACADM.
- 4.9017e-08 prot_P30084 [cytosol] + pmet_HMR_3416 [mitochondria] → 11 acetyl-CoA [mitochondria] + 9 FADH2 [mitochondria] + 10 H+ [mitochondria] + 10 NADH [mitochondria]. (No7), encoded by ECHS1.
- 1.8769e-05 prot_P55084 [cytosol] + pmet_HMR_3416 [mitochondria] → 11 acetyl-CoA [mitochondria] + 9 FADH2 [mitochondria] + 10 H+ [mitochondria] + 10 NADH [mitochondria]. (No8), encoded by HADHB.
- 1.5288e-06 prot_Q16836 [cytosol] + pmet_HMR_3416 [mitochondria] → 11 acetyl-CoA [mitochondria] + 9 FADH2 [mitochondria] + 10 H+ [mitochondria] + 10 NADH [mitochondria]. (No9), encoded by HADH.
- 1.8769e-05 prot_P42765 [cytosol] + pmet_HMR_3416 [mitochondria] → 11 acetyl-CoA [mitochondria] + 9 FADH2 [mitochondria] + 10 H+ [mitochondria] + 10 NADH [mitochondria]. (No10), encoded by ACAA2.